Protein biosynthesis > organelle machinery > mitochondrial ribosome biogenesis > large ribosomal subunit proteome > component mL41
Chenopodium quinoa, MapMan bin assignment (MapMan store resource 546)

Identifier: 17.6.1.2.32
Parent bin: Protein biosynthesis > organelle machinery > mitochondrial ribosome biogenesis > large ribosomal subunit proteome

Genes assigned to this bin (4):
- aur62043370-ra
- aur62041013-ra
- aur62004912-ra
- aur62011808-ra
